L-methionine biosynthesis via de novo pathway in Reinekea forsetii

Class: Amino-acid biosynthesis. Proteins placed by automatic annotation (unreviewed entries).

Sub-pathway: L-homoserine from L-aspartate
Step 1 of 3: aspartate kinase (EC 2.7.2.4). Genes: REIFOR_00974 (A0A2K8KQK9), REIFOR_03239 (A0A2K8KUC4)
  L-aspartate + ATP = 4-phospho-L-aspartate + ADP [RHEA:23776]
Step 2 of 3: aspartate-semialdehyde dehydrogenase (EC 1.2.1.11). Genes: REIFOR_01991 (A0A2K8KWT0)
  L-aspartate 4-semialdehyde + phosphate + NADP(+) = 4-phospho-L-aspartate + NADPH + H(+) [RHEA:24284]
Step 3 of 3: homoserine dehydrogenase (EC 1.1.1.3). Genes: REIFOR_02201 (A0A2K8KVX6)
  L-homoserine + NAD(+) = L-aspartate 4-semialdehyde + NADH + H(+) [RHEA:15757]

Sub-pathway: L-methionine from L-homocysteine (MetH route)
Step 1 of 1: methionine synthase (EC 2.1.1.13). Genes: REIFOR_01262 (A0A2K8KNN5)
  (6S)-5-methyl-5,6,7,8-tetrahydrofolate + L-homocysteine = (6S)-5,6,7,8-tetrahydrofolate + L-methionine [RHEA:11172]

Sub-pathway: O-succinyl-L-homoserine from L-homoserine
Step 1 of 1: homoserine O-succinyltransferase (EC 2.3.1.46). Genes: metXS (REIFOR_00322, A0A2K8KMZ0)
  L-homoserine + succinyl-CoA = O-succinyl-L-homoserine + CoA [RHEA:22008]
